A KEGG organism pathway
Organism: Candidatus Thioglobus sp. NP1 (Prokaryotes > Bacteria > other Gammaproteobacteria > Thioglobus)
Genes are placed on KEGG's reference pathway by orthology. The organism may not use every step.

[Interactions and regulation (reference wiring, genes placed by orthology)]
  CRN91_06100 [lpxA] activates KDO2-lipid A.

[Genes]
  CRN91_02875: phosphoethanolamine transferase [K03760; EC 2.7.8.43]
  CRN91_03580: cell wall hydrolase [K01448; EC 3.5.1.28]
  CRN91_02800: disulfide bond formation protein DsbA [K03673; EC 1.8.4.15]
  CRN91_03855: peptidylprolyl isomerase [K03767; EC 5.2.1.8]
  CRN91_06100: acyl-[acyl-carrier-protein]--UDP-N-acetylglucosamine O-acyltransferase [K00677; EC 2.3.1.129]

The pathway described above: Cationic antimicrobial peptide (CAMP) resistance - Candidatus Thioglobus sp. NP1
KEGG pathway thin01503
Class: Human Diseases > Drug resistance: antimicrobial
